A KEGG organism pathway
Organism: Solenopsis invicta (red fire ant) (Eukaryotes > Animals > Insects > Hymenoptera)
Derived from the reference map by orthology, which does not show that the pathway is active here.

Reactions
  Retinoate => all-trans-Retinoyl-beta-glucuronide. Retinoate + UDP-glucuronate <=> all-trans-Retinoyl-beta-glucuronide + UDP (R02902, EC 2.4.1.17). Catalysed by glucuronosyltransferase: 105193456, 105196490, 105197697, 105198755, 105199864, 105200780, 105200783, 105200784, 105201312, 105201745, 105203837, 105204703, Ugt50B3 (105207961), 120356776, 120357471.
  11-cis-Retinol => 11-cis-Retinyl palmitate. Palmitoyl-CoA + 11-cis-Retinol <=> CoA + 11-cis-Retinyl palmitate (R08381, EC 2.3.1.76). Catalysed by diacylglycerol O-acyltransferase 1: mdy (105194711).
  9-cis-Retinol <=> 9-cis-Retinal. 9-cis-Retinol + NADP+ <=> 9-cis-Retinal + NADPH + H+ (R08383, EC 1.1.1.-). Catalysed by dehydrogenase/reductase SDR family member 4: DHRS4 (105200887); retinol dehydrogenase 12: 105192797, 105192805, 105192806, 105195607, 105195817, 105197866, 105198465, 105200470, 105206052, 105206054, 120358625.
  Retinol <=> Retinal. Retinol + NAD+ <=> Retinal + NADH + H+ (R02124, EC 1.1.1.1, 1.1.1.105). Catalysed by S-(hydroxymethyl)glutathione dehydrogenase / alcohol dehydrogenase: Fdh (105194743); all-trans-retinol dehydrogenase (NAD+): 105193281, 105196948, 105199875, 105199876, 105199948, 105199949, firl (105203799), 105204747, 105205311, 105205874, 113002670, 113003951, 113006089.
  Retinol => Retinyl ester. Acyl-CoA + Retinol <=> CoA + Retinyl ester (R02366, EC 2.3.1.76). Catalysed by diacylglycerol O-acyltransferase 1: mdy.
  Retinol <=> Retinyl palmitate. Palmitoyl-CoA + Retinol <=> CoA + Retinyl palmitate (R02367, EC 2.3.1.76). Catalysed by diacylglycerol O-acyltransferase 1: mdy.
  Retinol <=> Retinal. Retinol + NADP+ <=> Retinal + NADPH + H+ (R08379, EC 1.1.1.300). Catalysed by dehydrogenase/reductase SDR family member 4: DHRS4; retinol dehydrogenase 12: 105192797, 105192805, 105192806, 105195607, 105195817, 105197866, 105198465, 105200470, 105206052, 105206054, 120358625; retinol dehydrogenase 13: 105203582.

Name of this pathway: Retinol metabolism - Solenopsis invicta (red fire ant)
KEGG pathway soc00830
Class: Metabolism > Metabolism of cofactors and vitamins
